Selenocysteinyl-tRNA(Sec) biosynthesis in Methanosarcina horonobensis HB-1 = JCM 15518

Class: Aminoacyl-tRNA biosynthesis. Proteins placed by automatic annotation (unreviewed entries).

Sub-pathway: L-seryl-tRNA(Sec) from L-serine and tRNA(Sec)
Step 1 of 1: serine--tRNA ligase (EC 6.1.1.11). Genes: serS (MSHOH_0529, A0A0E3SB79), serS (MSHOH_1330, A0A0E3SE93)
  tRNA(Sec) + L-serine + ATP = L-seryl-tRNA(Sec) + AMP + diphosphate + H(+) [RHEA:42580]
  tRNA(Ser) + L-serine + ATP = L-seryl-tRNA(Ser) + AMP + diphosphate + H(+) [RHEA:12292]
